Photosynthesis > photophosphorylation > linear electron flow > ferredoxin electron carrier activities > ferredoxin (Fd) targeted to NADP reduction
Glycine max, MapMan bin assignment (MapMan store resource 533)

Identifier: 1.1.5.1.1
Parent bin: Photosynthesis > photophosphorylation > linear electron flow > ferredoxin electron carrier activities

Genes assigned to this bin (10):
- LOC100500372 (2Fe-2S ferredoxin-like superfamily protein)
- LOC100813636 (ferredoxin-A)
- LOC100785611 (ferredoxin-3, chloroplastic-like)
- LOC100499711 (ferredoxin 3-like)
- LOC100807723 (ferredoxin-A)
- LOC100305932 (2Fe-2S ferredoxin-like superfamily protein)
- glyma.08g188500
- LOC100500583 (uncharacterized LOC100500583)
- LOC100808254 (ferredoxin-A)
- LOC100305886 (putative ferredoxin)
